2-oxoisovalerate decarboxylation to isobutanoyl-CoA

Organism: Saccharum spontaneum
Source: WildsugarcaneCyc enzyme list, placed on PMN pathways by enzyme name (computationally predicted pathway/genome database)

Identifier: PWY-5046
Synonyms: branched-chain α-keto acid dehydrogenase system; branched-chain α-keto acid dehydrogenase complex; branched-chain 2-oxo acid dehydrogenase complex; branched-chain 2-oxo acid dehydrogenase system
Pathway class: Respiration
Evidence in the reference record: computational

Summary (from the reference record of this pathway):
General information: Branched-chain α-keto acid dehydrogenase, also known as BCKDH, is a mitochondrial multienzyme complex that catalyzes the oxidative decarboxylation of branched-chain α-keto acids, which are the result of the deamination of branched-chain amino acids, such as L-leucine, L-isoleucine and L-valine (see superpathway of leucine, valine, and isoleucine biosynthesis). BCKDH is composed of three catalytic units: (i) a branched-chain α-keto acid decarboxylase, also refered to as E1 subunit (EC 1.2.4.4). This subunit is itself composed of two types of subunits: E1α and E1β; (ii) a dihydrolipoyl transacylase, E2 (EC 2.3.1.168), which was shown to form a 24-mer core with octagonal symmetry [PMID 10933498]; and (iii) a dihydrolipoyl dehydrogenase E3 (EC 1.8.1.4).

Steps:
1. 3-methyl-2-oxobutanoate + a [BCAA dehydrogenase E2 protein] N6-lipoyl-L-lysine + H+ => an [apo BCAA dehydrogenase E2 protein] N6-S-[2-methylpropanoyl]dihydrolipoyl-L-lysine + CO2 (EC 1.2.4.4; 1.2.4.4-RXN)
   enzyme: 3-methyl-2-oxobutanoate dehydrogenase, encoded by SSPON.03G0014960-1A, SSPON.02G0002420-1A, SSPON.02G0002420-1P, SSPON.03G0014960-1P, SSPON.03G0014960-2B, SSPON.07G0019760-1A, SSPON.02G0023740-1A, SSPON.02G0023740-1T, SSPON.02G0023850-1A, SSPON.07G0021050-1A, SSPON.02G0002420-2B, SSPON.07G0019760-2B, SSPON.03G0014960-3C, SSPON.02G0002420-3C, SSPON.02G0023850-2C, SSPON.02G0023740-2D
   follows step 3
2. an [apo BCAA dehydrogenase E2 protein] N6-S-[2-methylpropanoyl]dihydrolipoyl-L-lysine + coenzyme A => isobutanoyl-CoA + an [apo BCAA dehydrogenase E2 protein] N6-dihydrolipoyl-L-lysine (EC 2.3.1.168; 2.3.1.168-RXN)
   enzyme: dihydrolipoyllysine-residue (2-methylpropanoyl)transferase, encoded by SSPON.03G0015310-1A, SSPON.03G0015310-2B, SSPON.03G0015310-3C
3. an [apo BCAA dehydrogenase E2 protein] N6-dihydrolipoyl-L-lysine + NAD+ <=> a [BCAA dehydrogenase E2 protein] N6-lipoyl-L-lysine + NADH + H+ (EC 1.8.1.4; RXN-7719)
   enzyme: dihydrolipoamide dehydrogenase, encoded by SSPON.03G0014790-1A, SSPON.03G0014960-1A, SSPON.03G0014790-2B, SSPON.03G0014960-1P, SSPON.03G0014960-2B, SSPON.07G0012490-1A, SSPON.03G0014790-1P, SSPON.07G0012490-2C, SSPON.03G0014790-3C, SSPON.03G0014960-3C, SSPON.03G0014790-4D, SSPON.07G0012490-3D

Genes (27): SSPON.03G0014960-1A, SSPON.02G0002420-1A, SSPON.02G0002420-1P, SSPON.03G0014960-1P, SSPON.03G0014960-2B, SSPON.07G0019760-1A, SSPON.02G0023740-1A, SSPON.02G0023740-1T, SSPON.02G0023850-1A, SSPON.07G0021050-1A, SSPON.02G0002420-2B, SSPON.07G0019760-2B, SSPON.03G0014960-3C, SSPON.02G0002420-3C, SSPON.02G0023850-2C, SSPON.02G0023740-2D, SSPON.03G0015310-1A, SSPON.03G0015310-2B, SSPON.03G0015310-3C, SSPON.03G0014790-1A, SSPON.03G0014790-2B, SSPON.07G0012490-1A, SSPON.03G0014790-1P, SSPON.07G0012490-2C, SSPON.03G0014790-3C, SSPON.03G0014790-4D, SSPON.07G0012490-3D
